Organism: Flavobacterium cheongpyeongense. Proteins placed by automatic annotation (unreviewed entries).

Sub-pathway: pyridoxine 5'-phosphate from D-erythrose 4-phosphate
Step 3 of 5: phosphoserine transaminase (EC 2.6.1.52). Genes: serC (DMB65_10700, A0A2V4BPJ8)
  O-phospho-L-serine + 2-oxoglutarate = 3-phosphooxypyruvate + L-glutamate [RHEA:14329]
  4-(phosphooxy)-L-threonine + 2-oxoglutarate = (R)-3-hydroxy-2-oxo-4-phosphooxybutanoate + L-glutamate [RHEA:16573]
Step 5 of 5: pyridoxine 5'-phosphate synthase (EC 2.6.99.2). Genes: pdxJ (DMB65_17640, A0A2V4BKY4)
  3-amino-2-oxopropyl phosphate + 1-deoxy-D-xylulose 5-phosphate = pyridoxine 5'-phosphate + phosphate + 2 H2O + H(+) [RHEA:15265]

Pathway: pyridoxine 5'-phosphate biosynthesis (cofactor biosynthesis) in Flavobacterium cheongpyeongense.
